Fatty acid beta-oxidation in Marisediminitalea lipolytica

Class: Lipid metabolism. Proteins placed by automatic annotation (unreviewed entries).

Member: long-chain-acyl-CoA dehydrogenase (EC 1.3.8.8); medium-chain acyl-CoA dehydrogenase (EC 1.3.8.7). Genes: BFC17_21010 (A0A1E8FDM4), BFC17_20845 (A0A1E8FEU5), fadE (BFC17_17320, A0A1E8FH93)
  a long-chain 2,3-saturated fatty acyl-CoA + oxidized [electron-transfer flavoprotein] + H(+) = a long-chain (2E)-enoyl-CoA + reduced [electron-transfer flavoprotein] [RHEA:17721]
  a medium-chain 2,3-saturated fatty acyl-CoA + oxidized [electron-transfer flavoprotein] + H(+) = a medium-chain (2E)-enoyl-CoA + reduced [electron-transfer flavoprotein] [RHEA:14477]
Member: acetyl-CoA C-acyltransferase (EC 2.3.1.16). Genes: fadA (BFC17_18020, A0A1E8FF38), fadI (BFC17_09975, A0A1E8FJR7)
  an acyl-CoA + acetyl-CoA = a 3-oxoacyl-CoA + CoA [RHEA:21564]
Member: 3-hydroxyacyl-CoA dehydrogenase (EC 1.1.1.35). Genes: BFC17_04455 (A0A1E8FC63), BFC17_18015 (A0A1E8FF46), BFC17_09980 (A0A1E8FJ85)
  a (3S)-3-hydroxyacyl-CoA + NAD(+) = a 3-oxoacyl-CoA + NADH + H(+) [RHEA:22432]
